# Viral protein interaction with cytokine and cytokine receptor - Lipotes vexillifer (Yangtze River dolphin)
KEGG pathway lve04061
Organism: Lipotes vexillifer (Yangtze River dolphin) (Eukaryotes > Animals > Mammals > Artiodactyla)
Genes are placed on KEGG's reference pathway by orthology. The organism may not use every step.
Class: Environmental Information Processing > Signaling molecules and interaction

Interactions and regulation (reference wiring, genes placed by orthology):
Key: -> activation, -| inhibition, => induced expression, =| repressed expression, --- binding, -+- dissociation, ..> indirect effect, -/- lost interaction, ... state change.
CCL5 group (CCL5, CCL3, CCL14, CCL15, 103089570 [CCL3], 103075456 [CCL8]) -> CCR1
CCL15 group (CCL5, CCL15, CCL11, CCL24, CCL26, CCL27, CCL28) -> CCR3
CCL20 -> CCR6
CCL1 -> CCR8
CXCL8 group (CXCL8, 103071404 [CXCL1_2_3], 103071675 [CXCL1_2_3], 103071959 [CXCL1_2_3], 103070856 [CXCL5_6]) -> 103068417 [CXCR1]
CXCL12 -> CXCR4/ACKR3
IL10 -> the complex of IL10RB + IL10RA
TNF -> TNFRSF1A; TNFRSF1B
LTA -> TNFRSF1A; LTBR; TNFRSF1B
TNFSF14 -> LTBR
CCL22/CCL5/103080261 [CCL17] -> CCR4
PPBP group (CXCL8, PPBP, 103071404 [CXCL1_2_3], 103071675 [CXCL1_2_3], 103071959 [CXCL1_2_3], 103070856 [CXCL5_6]) -> CXCR2
IL6 -> IL6R
CCL2/CCL27/103075456 [CCL8] -> CCR2
CCL25 -> CCR9/ACKR4
IL2 -> the complex of IL2RG + IL2RB + IL2RA; the complex of IL2RG + IL2RB
TNFSF10 -> TNFRSF10A/103075576 [TNFRSF10A_B]/103076248 [TNFRSF10A_B]
CCL3 group (CCL3, CCL4, CCL5, 103089570 [CCL3], 103075456 [CCL8]) -> CCR5
CCL27/CCL28 -> CCR10
PF4 group (PF4, CXCL9, CXCL10, CXCL11, CXCL13) -> CXCR3
CXCL13 -> CXCR5
XCL1 -> XCR1
IL18/IL37 -> the complex of IL18RAP + IL18R1
CCL19/CCL21 -> ACKR4/CCR7
CX3CL1 -> CX3CR1
IL19/IL20/IL24 -> the complex of IL20RB + IL20RA
IL20/IL24 -> the complex of IL20RB + IL22RA1

Genes:
TNF (103083231): tumor necrosis factor [K03156]
TNFRSF1A (103072461): tumor necrosis factor receptor superfamily member 1A [K03158]
LTBR (103074386): tumor necrosis factor receptor superfamily member 3 [K03159]
103068417: c-X-C chemokine receptor type 2-like [K04175]
CCR1 (103080835): c-C chemokine receptor type 1 [K04176]
CCR2 (103089757): LOW QUALITY PROTEIN: c-C chemokine receptor type 2 [K04177]
CCR3 (103081393): c-C chemokine receptor type 3 [K04178]
CCR4 (103080618): c-C chemokine receptor type 4 [K04179]
CCR5 (103081662): c-C chemokine receptor type 5 [K04180]
CCR6 (103080243): c-C chemokine receptor type 6 [K04181]
CCR7 (103084456): c-C chemokine receptor type 7 [K04182]
CCR8 (103074832): c-C chemokine receptor type 8 [K04183]
CCR9 (103079746): c-C chemokine receptor type 9 [K04184]
CCR10 (103072810): c-C chemokine receptor type 10 [K04185]
ACKR4 (103083562): atypical chemokine receptor 4 [K04186]
CXCR3 (103073320): c-X-C chemokine receptor type 3 [K04188]
CXCR4 (103073013): c-X-C chemokine receptor type 4 [K04189]
CXCR5 (103089170): c-X-C chemokine receptor type 5 [K04190]
CX3CR1 (103074557): CX3C chemokine receptor 1 [K04192]
XCR1 (103080560): chemokine XC receptor 1 [K04193]
ACKR3 (103072113): atypical chemokine receptor 3 [K04304]
TNFSF10 (103083521): tumor necrosis factor ligand superfamily member 10 isoform X1 [K04721]
103075576: tumor necrosis factor receptor superfamily member 10A/B [K04722]
103076248: tumor necrosis factor receptor superfamily member 10A/B [K04722]
TNFRSF10A (103089274): tumor necrosis factor receptor superfamily member 10A [K04722]
CXCR2 (103068692): c-X-C chemokine receptor type 2 [K05050]
IL6R (103078095): interleukin-6 receptor subunit alpha [K05055]
IL6ST (103075698): interleukin-6 receptor subunit beta isoform X1 [K05060]
IL2RA (103090256): interleukin-2 receptor subunit alpha [K05068]
IL2RB (103071005): interleukin-2 receptor subunit beta [K05069]
IL2RG (103087530): cytokine receptor common subunit gamma [K05070]
IL10RA (103072948): interleukin-10 receptor subunit alpha [K05134]
IL10RB (103074739): LOW QUALITY PROTEIN: interleukin-10 receptor subunit beta [K05135]
IL20RA (103082390): interleukin-20 receptor subunit alpha [K05136]
IL20RB (103069282): interleukin-20 receptor subunit beta [K05137]
IL22RA1 (103076727): interleukin-22 receptor subunit alpha-1 [K05138]
TNFRSF1B (103081795): tumor necrosis factor receptor superfamily member 1B isoform X1 [K05141]
IL18R1 (103077269): interleukin-18 receptor 1 [K05173]
IL18RAP (103080586): LOW QUALITY PROTEIN: interleukin-18 receptor accessory protein [K05174]
IL6 (103081545): LOW QUALITY PROTEIN: interleukin-6 [K05405]
PF4 (103072231): platelet factor 4 [K05407]
CCL3 (103089296): LOW QUALITY PROTEIN: chemokine (C-C motif) ligand 3 [K05408]
103089570: c-C motif chemokine 3-like [K05408]
CXCL9 (103074050): c-X-C motif chemokine 9 [K05416]
IL2 (103071508): interleukin-2 [K05429]
IL10 (103083023): interleukin-10 [K05443]
IL19 (103083294): interleukin-19 [K05444]
CSF1 (103077876): macrophage colony-stimulating factor 1 isoform X1 [K05453]
LTA (103083505): lymphotoxin-alpha [K05468]
TNFSF14 (103082964): tumor necrosis factor ligand superfamily member 14 isoform X1 [K05477]
IL18 (103087219): interleukin-18 isoform X1 [K05482]
IL37 (103069316): interleukin-37 [K05485]
103071404: uncharacterized protein LOC103071404 [K05505]
103071675: growth-regulated alpha protein-like [K05505]
103071959: growth-regulated protein homolog beta-like [K05505]
103070856: c-X-C motif chemokine 6-like [K05506]
XCL1 (103091022): lymphotactin [K05507]
CX3CL1 (103070424): fractalkine [K05508]
CCL15 (103091148): LOW QUALITY PROTEIN: c-C motif chemokine 15 [K05511]
CCL19 (103072823): c-C motif chemokine 19 [K05512]
CCL28 (103085724): c-C motif chemokine 28 [K05513]
CCL1 (103069631): c-C motif chemokine 1-like [K05514]
PPBP (103070573): platelet basic protein [K10029]
CXCL8 (103086219): interleukin-8 [K10030]
CXCL12 (103071897): stromal cell-derived factor 1-like isoform X1 [K10031]
CXCL13 (103077812): c-X-C motif chemokine 13 [K10032]
CXCL14 (103080787): c-X-C motif chemokine 14 [K10033]
CCL5 (103088500): c-C motif chemokine 5 [K12499]
CXCL10 (103073775): c-X-C motif chemokine 10 [K12671]
CXCL11 (103078933): c-X-C motif chemokine 11 [K12672]
CCL4 (103089823): c-C motif chemokine 4 [K12964]
CCL25 (103081960): c-C motif chemokine 25 [K13072]
CCL2 (103074707): c-C motif chemokine 2 [K14624]
CCL20 (103081295): c-C motif chemokine 20-like isoform X1 [K14625]
CCL21 (103072555): c-C motif chemokine 21 [K16062]
103075456: c-C motif chemokine 8-like [K16596]
CCL11 (103075002): eotaxin isoform X1 [K16597]
CCL27 (103082831): LOW QUALITY PROTEIN: chemokine (C-C motif) ligand 27 [K16598]
103080261: uncharacterized protein LOC103080261 [K21083]
CCL14 (103088767): LOW QUALITY PROTEIN: c-C motif chemokine 14 [K21092]
CCL22 (103070158): c-C motif chemokine 22 [K21095]
CCL26 (103082727): c-C motif chemokine 26 [K21096]
CCL24 (103084382): c-C motif chemokine 24 [K21097]
IL34 (103073050): LOW QUALITY PROTEIN: interleukin-34 [K22633]
IL20 (103087064): LOW QUALITY PROTEIN: interleukin-20 [K22667]
IL24 (103087349): interleukin-24 [K22668]
